A KEGG organism pathway
Organism: Gardnerella piotii (Prokaryotes > Bacteria > Actinomycetota > Gardnerella)
The steps and any description are KEGG's general ones. This genome's genes are matched to them by orthology.
Only part of this genome's gene assignments is listed here.

[Reactions]
  Acetyl-CoA <=> Acetoacetyl-CoA. 2 Acetyl-CoA <=> CoA + Acetoacetyl-CoA (R00238, EC 2.3.1.9). Catalysed by acetyl-CoA C-acetyltransferase: K9E43_05050.
  Acetoacetyl-CoA + Acetyl-CoA => (S)-3-Hydroxy-3-methylglutaryl-CoA. (S)-3-Hydroxy-3-methylglutaryl-CoA + CoA <=> Acetyl-CoA + H2O + Acetoacetyl-CoA (R01978, EC 2.3.3.10). Catalysed by hydroxymethylglutaryl-CoA synthase: K9E43_05040.
  (R)-5-Diphosphomevalonate => Isopentenyl diphosphate. ATP + (R)-5-Diphosphomevalonate <=> ADP + Orthophosphate + Isopentenyl diphosphate + CO2 (R01121, EC 4.1.1.33). Catalysed by diphosphomevalonate decarboxylase: mvaD (K9E43_04820).

This pathway is Terpenoid backbone biosynthesis - Gardnerella piotii.
KEGG pathway gpt00900
Class: Metabolism > Metabolism of terpenoids and polyketides
